Pathway: Protein processing in endoplasmic reticulum - Oleiphilus messinensis
KEGG pathway ome04141
Organism: Oleiphilus messinensis (Prokaryotes > Bacteria > other Gammaproteobacteria > Oleiphilus)
The steps and any description are KEGG's general ones. This genome's genes are matched to them by orthology.
Class: Genetic Information Processing > Folding, sorting and degradation

Genes
- OLMES_3442: HSP90 family chaperone [K04079]
- OLMES_0044: heat shock chaperone [K13993]
